One subsystem of EMBL GEMs Roseovarius halotolerans CECT 8110, a genome-scale metabolic model of Roseovarius halotolerans CECT 8110: 37 reactions and 29 genes.
The model file names no subsystems; reactions are grouped by the subsystem or pathway that their identifiers have in BiGG, VMH, KEGG or MetaCyc, so a group may be only a fragment of its pathway.

reaction | equation | compartment | EC | gene rule | PMID
Calcium / sodium antiporter (1:1) | Calcium [cytosol] + Sodium [periplasm] <=> Sodium [cytosol] + Calcium [periplasm] | several | - | WP_085817521.1 | -
Chloride transport out via proton antiport (2:1) (periplasm) | H+ [cytosol] + 2 Chloride [periplasm] => 2 Chloride [cytosol] + H+ [periplasm] | several | - | WP_085817971.1 | -
Cuprous Oxidase (Cu+1) | 4 Cu+ + 4 H+ + O2 => 4 Cu2+ + 2 H2O | periplasm | 1.16.3 | WP_085818083.1 or WP_085818150.1 | -
Copper transport in via permease (no H+) | Cu2+ [periplasm] => Cu2+ [cytosol] | several | - | WP_008282829.1 | -
Copper (Cu+2) ABC transporter (periplasm) | ATP [cytosol] + Cu2+ [cytosol] + H2O [cytosol] => ADP [cytosol] + H+ [cytosol] + Phosphate [cytosol] + Cu2+ [periplasm] | several | 3.6.3.4 | WP_085817251.1 | -
FMNH2-dependent monooxygenase | Reduced FMN + Isethionic acid + O2 => FMN + Glycolaldehyde + H+ + H2O + Sulfite | cytosol | 1.14.14.5 | - | -
FMNH2-dependent monooxygenase (methanesulfonate) | Reduced FMN + Methanesulfonate + O2 => Formaldehyde + FMN + H+ + H2O + Sulfite | cytosol | 1.14.14.5 | - | -
FMNH2-dependent monooxygenase (ethanesulfonate) | Ethanesulfonate + Reduced FMN + O2 => Acetaldehyde + FMN + H+ + H2O + Sulfite | cytosol | - | - | -
Iron (+2) transport in via permease (no H+) | Fe2+ [periplasm] => Fe2+ [cytosol] | several | - | WP_008282829.1 | -
Fe-enterobactin transport via ABC system (periplasm) | ATP [cytosol] + H2O [cytosol] + Fe-enterobactin [periplasm] => ADP [cytosol] + Fe-enterobactin [cytosol] + H+ [cytosol] + Phosphate [cytosol] | several | 3.6.3.34 | - | -
Fe-enterobactin reduction (Fe(III)-unloading) | FADH2 + 2 Fe-enterobactin => 2 Enterochelin + FAD + 2 Fe2+ + 2 H+ | cytosol | - | - | -
Enterochelin transport (secretion periplasm) | Enterochelin [periplasm] + H+ [periplasm] => H+ [cytosol] + Enterochelin [extracellular space] | several | - | WP_085816917.1 | -
Ferroxidase | 4 Fe2+ + 4 H+ + O2 => 4 Fe3+ + 2 H2O | periplasm | 1.16.3.1 | WP_085818083.1 or WP_085818150.1 | -
Iron (III) transport via ABC system (periplasm to cytoplasm) | ATP [cytosol] + H2O [cytosol] + Fe3+ [periplasm] => ADP [cytosol] + Fe3+ [cytosol] + H+ [cytosol] + Phosphate [cytosol] | several | 3.6.3.30 | (WP_085815875.1 and WP_085818289.1 and WP_085818380.1) or (WP_085818289.1 and WP_085818380.1 and WP_085818871.1) | -
Magnesium (Mg+2) ABC transporter (ubtake, periplasm) | ATP [cytosol] + H2O [cytosol] + Magnesium [periplasm] => ADP [cytosol] + H+ [cytosol] + Magnesium [cytosol] + Phosphate [cytosol] | several | 3.6.3.2 | WP_085818215.1 | -
Molybdate transport via ABC system (periplasm) | ATP [cytosol] + H2O [cytosol] + Molybdate [periplasm] => ADP [cytosol] + H+ [cytosol] + Molybdate [cytosol] + Phosphate [cytosol] | several | 3.6.3.29 | WP_085818695.1 and WP_085818696.1 and WP_085818697.1 | -
Sodium transport out via proton antiport (cytoplasm to periplasm) | Sodium [cytosol] + H+ [periplasm] => H+ [cytosol] + Sodium [periplasm] | several | - | WP_085816852.1 or WP_085817022.1 or WP_085818187.1 | -
Ammonia reversible transport (periplasm) | Ammonium [periplasm] <=> Ammonium [cytosol] | several | - | none (spontaneous) | -
Nickle (Ni+2) transport out via proton antiport (periplasm) | Nickel [cytosol] + H+ [periplasm] => H+ [cytosol] + Nickel [periplasm] | several | - | WP_085818981.1 | -
O2 transport via diffusion (periplasm) | O2 [periplasm] <=> O2 [cytosol] | several | - | none (spontaneous) | -
Salmochelin S4 Fe III transport via ABC system periplasm | ATP [cytosol] + H2O [cytosol] + Salmochelin-S4-Fe-III [periplasm] => ADP [cytosol] + H+ [cytosol] + Phosphate [cytosol] + Salmochelin-S4-Fe-III [cytosol] | several | - | - | -
Salmochelin S4 Fe III reduction Fe III unloading | FADH2 + 2 Salmochelin-S4-Fe-III => FAD + 2 Fe2+ + 2 H+ + 2 Salmochelin-S4 | cytosol | - | - | -
Salmochelin S4 transport secretion periplasm | H+ [periplasm] + Salmochelin-S4 [periplasm] => H+ [cytosol] + Salmochelin-S4 [extracellular space] | several | - | - | -
Sulfate transport in via proton symport (periplasm to cytoplasm) | H+ [periplasm] + Sulfate [periplasm] => H+ [cytosol] + Sulfate [cytosol] | several | - | WP_085818262.1 | -
Sulfate transport via ABC system (periplasm) | ATP [cytosol] + H2O [cytosol] + Sulfate [periplasm] => ADP [cytosol] + H+ [cytosol] + Phosphate [cytosol] + Sulfate [cytosol] | several | 3.6.3.25 | WP_085818695.1 and WP_085818696.1 and WP_085818697.1 | -
Thiosulfate transport via ABC system (periplasm) | ATP [cytosol] + H2O [cytosol] + Thiosulfate [periplasm] => ADP [cytosol] + H+ [cytosol] + Phosphate [cytosol] + Thiosulfate [cytosol] | several | 3.6.3.25 | - | -
Cadmium (Cd+2) transport out via proton antiport (periplasm) | Cadmium [cytosol] + H+ [periplasm] => H+ [cytosol] + Cadmium [periplasm] | several | - | WP_085818981.1 | -
Cadmium (+2) transport in via permease (no H+) | Cadmium [periplasm] => Cadmium [cytosol] | several | - | WP_008282829.1 | -
Cobalt (Co+2) transport out via proton antiport (periplasm) | Co2+ [cytosol] + H+ [periplasm] => H+ [cytosol] + Co2+ [periplasm] | several | - | WP_085818981.1 | -
Cobalt transport in via permease (no H+) | Co2+ [periplasm] => Co2+ [cytosol] | several | - | WP_008282829.1 | -
Potassium transport in via proton symport (periplasm) | H+ [periplasm] + Potassium [periplasm] => H+ [cytosol] + Potassium [cytosol] | several | - | WP_085816773.1 or WP_085816788.1 or WP_085816835.1 or (WP_085816788.1 and WP_085818208.1) | -
Potassium transport out via proton antiport (periplasm) | Potassium [cytosol] + H+ [periplasm] => H+ [cytosol] + Potassium [periplasm] | several | - | WP_043869997.1 or WP_085817246.1 or WP_085818187.1 | -
Manganese (Mn+2) transport out via proton antiport (periplasm) | Mn2+ [cytosol] + H+ [periplasm] => H+ [cytosol] + Mn2+ [periplasm] | several | - | WP_085818981.1 | -
Manganese transport in via permease (no H+) | Mn2+ [periplasm] => Mn2+ [cytosol] | several | - | WP_008282829.1 | -
Zinc (Zn+2) transport out via proton antiport (periplasm) | Zinc [cytosol] + H+ [periplasm] => H+ [cytosol] + Zinc [periplasm] | several | - | WP_085818981.1 | -
Zinc transport in via permease (no H+) | Zinc [periplasm] => Zinc [cytosol] | several | - | WP_008282829.1 | -
Zinc (Zn+2) transport via ABC system (periplasm) | ATP [cytosol] + H2O [cytosol] + Zinc [periplasm] => ADP [cytosol] + H+ [cytosol] + Phosphate [cytosol] + Zinc [cytosol] | several | 3.6.3.5 | WP_085815876.1 and WP_085816907.1 and WP_085816908.1 | -

Genes: WP_085817521.1, WP_085818981.1, WP_008282829.1, WP_085817971.1, WP_085818083.1, WP_085818150.1, WP_085817251.1, WP_085815875.1, WP_085818289.1, WP_085818380.1, WP_085818871.1, WP_085816917.1, WP_085816773.1, WP_085816788.1, WP_085816835.1, WP_085818208.1, WP_043869997.1, WP_085817246.1, WP_085818187.1, WP_085818215.1, WP_085818695.1, WP_085818696.1, WP_085818697.1, WP_085816852.1, WP_085817022.1, WP_085818262.1, WP_085815876.1, WP_085816907.1, WP_085816908.1

Subsystem: Inorganic Ion Transport and Metabolism